AGORA2 Propionibacterium namnetense NTS 31307302: Valine, leucine, and isoleucine metabolism
Organism: Propionibacterium namnetense NTS 31307302
17 reactions and 9 genes.
Reactions are grouped by the subsystem they have in other AGORA2 strains.

1. (R)-2,3-Dihydroxy-3-methylpentanoate:NADP+ oxidoreductase (23DHMPO), EC 1.1.1.86
   (R)-2,3-Dihydroxy-3-methylpentanoate + Nicotinamide adenine dinucleotide phosphate <-> (R)-3-Hydroxy-3-methyl-2-oxopentanoate + proton + Nicotinamide adenine dinucleotide phosphate - reduced  (cytoplasm)
   Genes: A5483_RS06575

2. (S)-2-Aceto-2-hydroxybutanoate isomerase (2AHBUTI), EC 1.1.1.86, 5.4.99.3
   (S)-2-Aceto-2-hydroxybutanoate <-> (R)-3-Hydroxy-3-methyl-2-oxopentanoate  (cytoplasm)
   Genes: A5483_RS06575

3. 3-methylbutanoyl-CoA:enzyme N6-(dihydrolipoyl)lysine (3MEBCOADH), EC 2.3.1.168
   dihydrolipoamide + Isovaleryl-CoA <-> S-(2-Methylbutanoyl)-dihydrolipoamide + Coenzyme A  (cytoplasm)
   Genes: A5483_RS09890 or A5483_RS03570

4. (S)-2-methylbutanoyl-CoA:enzyme N6-(dihydrolipoyl)lysine S-(2-methylbutanoyl)transferase (2MEBCOADH), EC 2.3.1.168
   2-methylbutanoyl-CoA(4-) + dihydrolipoamide <-> S-(2-Methylbutanoyl)-dihydrolipoamide + Coenzyme A  (cytoplasm)
   Genes: A5483_RS03570 or A5483_RS09890

5. pyruvatethiamin diphosphate acetaldehydetransferase (ACLS_a), EC 2.2.1.6
   proton + Pyruvate + Thiamine diphosphate -> Carbon dioxide + Hydroxy ethyl Thiamin diphosphate  (cytoplasm)
   Genes: A5483_RS04850 or (A5483_RS09900 and A5483_RS09895)

6. acyl-CoA dehydrogenase (Isobutiryl-CoA) (ACOADH2), EC 1.3.8.1
   2 isobutyryl-CoA(4-) + O2 -> 2 2-Methylprop-2-enoyl-CoA + 2 Water  (cytoplasm)
   Genes: A5483_RS10590

7. 2-methylpropanoyl-coa[c]:enzyme N6-(dihydrolipoyl)lysine (DHLCOALT), EC 2.3.1.168
   dihydrolipoamide + isobutyryl-CoA(4-) <-> S-(2-Methylpropanoyl)-dihydrolipoamide + Coenzyme A  (cytoplasm)
   Genes: A5483_RS03570 or A5483_RS09890

8. Isoleucine Transaminase (ILETA), EC 2.6.1.42
   2-Oxoglutarate + L-isoleucine <-> 3-methyl-2-oxopentanoate + L-glutamate  (cytoplasm)
   Genes: A5483_RS06565

9. 2-oxoisovalerate dehydrogenase (acylating; 3-methyl-2-oxopentanoate) (OIVD3), EC 1.2.1.25
   3-methyl-2-oxopentanoate + Coenzyme A + Nicotinamide adenine dinucleotide -> 2-methylbutanoyl-CoA(4-) + Carbon dioxide + Nicotinamide adenine dinucleotide - reduced  (cytoplasm)

10. (S)-2-methylbutanoyl-CoA:oxygen 2,3-oxidoreductase (ACOAD20), EC 1.3.8.1
   2 2-methylbutanoyl-CoA(4-) + O2 -> 2 2-methylcrotonoyl-CoA(4-) + 2 Water  (cytoplasm)
   Genes: A5483_RS10590

11. Leucine Transaminase (LEUTA), EC 2.6.1.42, 2.6.1.6, 2.6.1.67
   2-Oxoglutarate + L-leucine <-> 4-methyl-2-oxopentanoate + L-glutamate  (cytoplasm)
   Genes: A5483_RS06565

12. Valine Transaminase (VALTA), EC 2.6.1.42, 2.6.1.6
   2-Oxoglutarate + L-valine <-> 3-methyl-2-oxobutanoate + L-glutamate  (cytoplasm)
   Genes: A5483_RS06565

13. ketol-acid reductoisomerase (2,3-dihydroxy-3-methylbutanoate) (KARA1), EC 1.1.1.86
   (R)-2,3-Dihydroxy-3-methylbutanoate + Nicotinamide adenine dinucleotide phosphate <-> (S)-2-Acetolactate + proton + Nicotinamide adenine dinucleotide phosphate - reduced  (cytoplasm)
   Genes: A5483_RS06575

14. (S)-2-Acetolactate isomerase (ALACI), EC 5.4.99.3, 1.1.1.86
   (S)-2-Acetolactate <-> 2-Oxo-3-hydroxyisovalerate  (cytoplasm)
   Genes: A5483_RS06575

15. ketol-acid reductoisomerase (2,3-dihydroxy-3-methylbutanoate) (KARA3), EC 1.1.1.86
   (R)-2,3-Dihydroxy-3-methylbutanoate + Nicotinamide adenine dinucleotide phosphate <-> 2-Oxo-3-hydroxyisovalerate + proton + Nicotinamide adenine dinucleotide phosphate - reduced  (cytoplasm)
   Genes: A5483_RS06575

16. Lipoamide synthase (LPAMS), EC 1.2.4.1
   S-Acetyldihydrolipoamide + Thiamine diphosphate -> Hydroxy ethyl Thiamin diphosphate + lipoamide  (cytoplasm)
   Genes: A5483_RS04850 or (A5483_RS09895 and A5483_RS09900)

17. methylmalonate-semialdehyde dehydrogenase (propanol) (MMSAD2), EC 1.2.1.27
   Coenzyme A + Nicotinamide adenine dinucleotide + Propanal -> proton + Nicotinamide adenine dinucleotide - reduced + Propanoyl-CoA  (cytoplasm)
   Genes: A5483_RS08305

Genes: A5483_RS06575, A5483_RS03570, A5483_RS09890, A5483_RS04850, A5483_RS09900, A5483_RS09895, A5483_RS10590, A5483_RS06565, A5483_RS08305